Isopentenyl diphosphate biosynthesis via DXP pathway in Actinoplanes italicus

Class: Isoprenoid biosynthesis. Proteins placed by automatic annotation (unreviewed entries).

Sub-pathway: isopentenyl diphosphate from 1-deoxy-D-xylulose 5-phosphate
Step 1 of 6: 1-deoxy-D-xylulose-5-phosphate reductoisomerase (EC 1.1.1.267). Genes: dxr (CLV67_106390, A0A2T0KE90)
  2-C-methyl-D-erythritol 4-phosphate + NADP(+) = 1-deoxy-D-xylulose 5-phosphate + NADPH + H(+) [RHEA:13717]
Step 2 of 6: 2-C-methyl-D-erythritol 4-phosphate cytidylyltransferase (EC 2.7.7.60). Genes: ispD (CLV67_10821, A0A2T0KAL1)
  2-C-methyl-D-erythritol 4-phosphate + CTP + H(+) = 4-CDP-2-C-methyl-D-erythritol + diphosphate [RHEA:13429]
Step 3 of 6: 4-(cytidine 5'-diphospho)-2-C-methyl-D-erythritol kinase (EC 2.7.1.148). Genes: ispE (CLV67_102228, A0A2T0KLF7)
  4-CDP-2-C-methyl-D-erythritol + ATP = 4-CDP-2-C-methyl-D-erythritol 2-phosphate + ADP + H(+) [RHEA:18437]
Step 4 of 6: 2-C-methyl-D-erythritol 2,4-cyclodiphosphate synthase (EC 4.6.1.12). Genes: ispF (CLV67_10820, A0A2T0KB45)
  4-CDP-2-C-methyl-D-erythritol 2-phosphate = 2-C-methyl-D-erythritol 2,4-cyclic diphosphate + CMP [RHEA:23864]
Step 5 of 6: (E)-4-hydroxy-3-methylbut-2-enyl-diphosphate synthase (flavodoxin) (EC 1.17.7.3). Genes: ispG (CLV67_106388, A0A2T0KF13)
  (2E)-4-hydroxy-3-methylbut-2-enyl diphosphate + oxidized [flavodoxin] + H2O + 2 H(+) = 2-C-methyl-D-erythritol 2,4-cyclic diphosphate + reduced [flavodoxin] [RHEA:43604]
Step 6 of 6: 4-hydroxy-3-methylbut-2-enyl diphosphate reductase (EC 1.17.7.4). Genes: ispH (CLV67_102316, A0A2T0KLN2)
  dimethylallyl diphosphate + 2 oxidized [2Fe-2S]-[ferredoxin] + H2O = (2E)-4-hydroxy-3-methylbut-2-enyl diphosphate + 2 reduced [2Fe-2S]-[ferredoxin] + 2 H(+) [RHEA:24825]
  isopentenyl diphosphate + 2 oxidized [2Fe-2S]-[ferredoxin] + H2O = (2E)-4-hydroxy-3-methylbut-2-enyl diphosphate + 2 reduced [2Fe-2S]-[ferredoxin] + 2 H(+) [RHEA:24488]
